Vesicle trafficking > post-Golgi trafficking > vesicle tethering > RAB5-RAB7-dependent pathway > MON1-CCZ1 RAB7 nucleotide exchange factor complex > component MON1/SAND
Musa acuminata, MapMan bin assignment (PLAZA 5.0)

Identifier: 22.3.4.5.5.1
Parent bin: Vesicle trafficking > post-Golgi trafficking > vesicle tethering > RAB5-RAB7-dependent pathway > MON1-CCZ1 RAB7 nucleotide exchange factor complex

Genes assigned to this bin (3):
- Ma07_g19490
- Ma10_g13620
- Ma07_g19480
